Lysine biosynthesis - Mammaliicoccus lentus
KEGG pathway mlen00300
Organism: Mammaliicoccus lentus (Prokaryotes > Bacteria > Bacilli > Mammaliicoccus)
Projected from a reference pathway through KEGG orthologs, so not all of it need apply to this organism.
Class: Metabolism > Amino acid metabolism

## Lysine biosynthesis, acetyl-DAP pathway, aspartate => lysine (module M00525, partly present)
1) L-Aspartate => 4-Phospho-L-aspartate. ATP + L-Aspartate <=> ADP + 4-Phospho-L-aspartate (R00480, EC 2.7.2.4). Catalysed by aspartate kinase: H3V22_01360, H3V22_01950.
2) 4-Phospho-L-aspartate => L-Aspartate 4-semialdehyde. L-Aspartate 4-semialdehyde + Orthophosphate + NADP+ <=> 4-Phospho-L-aspartate + NADPH + H+ (R02291, EC 1.2.1.11). Catalysed by aspartate-semialdehyde dehydrogenase: H3V22_01955.
3) L-Aspartate 4-semialdehyde => (2S,4S)-4-Hydroxy-2,3,4,5-tetrahydrodipicolinate. L-Aspartate 4-semialdehyde + Pyruvate <=> (2S,4S)-4-Hydroxy-2,3,4,5-tetrahydrodipicolinate + H2O (R10147, EC 4.3.3.7). Catalysed by 4-hydroxy-tetrahydrodipicolinate synthase: H3V22_01960, dapA (H3V22_11105).
4) (2S,4S)-4-Hydroxy-2,3,4,5-tetrahydrodipicolinate => 2,3,4,5-Tetrahydrodipicolinate. 2,3,4,5-Tetrahydrodipicolinate + NAD+ + H2O <=> (2S,4S)-4-Hydroxy-2,3,4,5-tetrahydrodipicolinate + NADH + H+ (R04198, EC 1.17.1.8). Catalysed by 4-hydroxy-tetrahydrodipicolinate reductase: H3V22_01965. Alternatively: 2,3,4,5-Tetrahydrodipicolinate + NADP+ + H2O <=> (2S,4S)-4-Hydroxy-2,3,4,5-tetrahydrodipicolinate + NADPH + H+ (R04199, EC 1.17.1.8). Catalysed by 4-hydroxy-tetrahydrodipicolinate reductase: H3V22_01965.
5) 2,3,4,5-Tetrahydrodipicolinate => N-Acetyl-L-2-amino-6-oxopimelate. 2,3,4,5-Tetrahydrodipicolinate + Acetyl-CoA + H2O <=> N-Acetyl-L-2-amino-6-oxopimelate + CoA (R04364, EC 2.3.1.89). Catalysed by tetrahydrodipicolinate N-acetyltransferase: dapD (H3V22_01970).
6) N-Acetyl-L-2-amino-6-oxopimelate => N6-Acetyl-LL-2,6-diaminoheptanedioate. N6-Acetyl-LL-2,6-diaminoheptanedioate + 2-Oxoglutarate <=> N-Acetyl-L-2-amino-6-oxopimelate + L-Glutamate (R04467, EC 2.6.1.-). Catalysed by aminotransferase: H3V22_13530.
7) N6-Acetyl-LL-2,6-diaminoheptanedioate <=> LL-2,6-Diaminoheptanedioate. Reaction R02733. No gene is listed for this step.
8) LL-2,6-Diaminoheptanedioate <=> meso-2,6-Diaminoheptanedioate. Reaction R02735. No gene is listed for this step.
9) meso-2,6-Diaminoheptanedioate => L-Lysine. meso-2,6-Diaminoheptanedioate <=> L-Lysine + CO2 (R00451, EC 4.1.1.20). Catalysed by diaminopimelate decarboxylase: lysA (H3V22_01985).

## Further reactions
  N-Succinyl-LL-2,6-diaminoheptanedioate => LL-2,6-Diaminoheptanedioate. N-Succinyl-LL-2,6-diaminoheptanedioate + H2O <=> Succinate + LL-2,6-Diaminoheptanedioate (R02734, EC 3.5.1.18). Catalysed by succinyl-diaminopimelate desuccinylase: pepV (H3V22_03840), H3V22_08755.
  meso-2,6-Diaminoheptanedioate => UDP-N-acetylmuramoyl-L-alanyl-gamma-D-glutamyl-meso-2,6-diaminopimelate. ATP + UDP-N-acetylmuramoyl-L-alanyl-D-glutamate + meso-2,6-Diaminoheptanedioate <=> ADP + Orthophosphate + UDP-N-acetylmuramoyl-L-alanyl-gamma-D-glutamyl-meso-2,6-diaminopimelate (R02788, EC 6.3.2.13). Catalysed by UDP-N-acetylmuramoyl-L-alanyl-D-glutamate--2,6-diaminopimelate ligase: H3V22_08650.
  UDP-N-acetylmuramoyl-L-alanyl-gamma-D-glutamyl-meso-2,6-diaminopimelate => UDP-N-acetylmuramoyl-L-alanyl-D-glutamyl-6-carboxy-L-lysyl-D-alanyl-D-alanine. ATP + UDP-N-acetylmuramoyl-L-alanyl-gamma-D-glutamyl-meso-2,6-diaminopimelate + D-Alanyl-D-alanine <=> ADP + Orthophosphate + UDP-N-acetylmuramoyl-L-alanyl-D-glutamyl-6-carboxy-L-lysyl-D-alanyl-D-alanine (R04617, EC 6.3.2.10). Catalysed by UDP-N-acetylmuramoyl-tripeptide--D-alanyl-D-alanine ligase: H3V22_05375.
  L-Homoserine <=> L-Aspartate 4-semialdehyde. L-Homoserine + NAD+ <=> L-Aspartate 4-semialdehyde + NADH + H+ (R01773, EC 1.1.1.3). Catalysed by homoserine dehydrogenase: H3V22_01365.
  L-Homoserine <=> L-Aspartate 4-semialdehyde. L-Homoserine + NADP+ <=> L-Aspartate 4-semialdehyde + NADPH + H+ (R01775, EC 1.1.1.3). Catalysed by homoserine dehydrogenase: H3V22_01365.

## Compounds on the reference map, across all species
Acetyl-CoA; 2-Oxoglutarate; L-Lysine; L-Aspartate; L-Homoserine; 2-Oxoadipate; L-Aspartate 4-semialdehyde; N6-(L-1,3-Dicarboxypropyl)-L-lysine; LL-2,6-Diaminoheptanedioate; meso-2,6-Diaminoheptanedioate; L-2-Aminoadipate; (R)-2-Hydroxybutane-1,2,4-tricarboxylate; 4-Phospho-L-aspartate; L-2-Amino-6-oxoheptanedioate; 2,3,4,5-Tetrahydrodipicolinate; (Z)-But-1-ene-1,2,4-tricarboxylate; L-2-Aminoadipate 6-semialdehyde; N6-Acetyl-LL-2,6-diaminoheptanedioate; N-Succinyl-LL-2,6-diaminoheptanedioate; N-Succinyl-2-L-amino-6-oxoheptanedioate; UDP-N-acetylmuramoyl-L-alanyl-gamma-D-glutamyl-meso-2,6-diaminopimelate; UDP-N-acetylmuramoyl-L-alanyl-D-glutamyl-6-carboxy-L-lysyl-D-alanyl-D-alanine; alpha-Aminoadipoyl-S-acyl enzyme; N-Acetyl-L-2-amino-6-oxopimelate; L-2-Aminoadipate adenylate; Homoisocitrate; L-Pyrrolysine; LysW-gamma-L-alpha-aminoadipate; LysW-gamma-L-alpha-aminoadipyl 6-phosphate; LysW-gamma-L-alpha-aminoadipate 6-semialdehyde; LysW-gamma-L-lysine; (2S,4S)-4-Hydroxy-2,3,4,5-tetrahydrodipicolinate; (2R,3R)-3-Methylornithine; (2R,3R)-3-Methylornithinyl-N6-lysine; (2R,3R)-3-Methylglutamyl-5-semialdehyde-N6-lysine

## Related pathways
  Glycolysis / Gluconeogenesis; Citrate cycle (TCA cycle); Alanine, aspartate and glutamate metabolism; Glycine, serine and threonine metabolism; Lysine degradation; Peptidoglycan biosynthesis; Pyruvate metabolism
